Organism: Pollutimonas subterranea. Proteins placed by automatic annotation (unreviewed entries).

Member: molybdopterin synthase (EC 2.8.1.12). Genes: CR159_10555 (A0A2N4U4Y0)
  2 [molybdopterin-synthase sulfur-carrier protein]-C-terminal-Gly-aminoethanethioate + cyclic pyranopterin phosphate + H2O = molybdopterin + 2 [molybdopterin-synthase sulfur-carrier protein]-C-terminal Gly-Gly + 2 H(+) [RHEA:26333]
Member: molybdopterin adenylyltransferase (EC 2.7.7.75). Genes: CR159_17760 (A0A2N4U0I0)
  molybdopterin + ATP + H(+) = adenylyl-molybdopterin + diphosphate [RHEA:31331]
Member: molybdopterin molybdotransferase (EC 2.10.1.1). Genes: CR159_10545 (A0A2N4U4Y1)
  adenylyl-molybdopterin + molybdate = Mo-molybdopterin + AMP + H(+) [RHEA:35047]
Member: GTP 3',8-cyclase (EC 4.1.99.22). Genes: moaA (CR159_20970, A0A2N4TYR6), moaA (CR159_10525, A0A2N4U4W7)
  GTP + AH2 + S-adenosyl-L-methionine = (8S)-3',8-cyclo-7,8-dihydroguanosine 5'-triphosphate + 5'-deoxyadenosine + L-methionine + A + H(+) [RHEA:49576]
Member: cyclic pyranopterin monophosphate synthase (EC 4.6.1.17). Genes: moaC (CR159_10565, A0A2N4U4V5)
  (8S)-3',8-cyclo-7,8-dihydroguanosine 5'-triphosphate = cyclic pyranopterin phosphate + diphosphate [RHEA:49580]
Other members. Genes: moaB (CR159_10550, A0A2N4U4W5), CR159_10560 (A0A2N4U4Z3)

Pathway: molybdopterin biosynthesis (cofactor biosynthesis) in Pollutimonas subterranea.
